Pathway: Ubiquinone and other terpenoid-quinone biosynthesis - Azospirillum argentinense
KEGG pathway aare00130
Organism: Azospirillum argentinense (Prokaryotes > Bacteria > Alphaproteobacteria > Azospirillum)
The steps and any description are KEGG's general ones. This genome's genes are matched to them by orthology.
Class: Metabolism > Metabolism of cofactors and vitamins

Ubiquinone (UQ), also called coenzyme Q, and plastoquinone (PQ) are electron carriers in oxidative phosphorylation and photosynthesis, respectively. The quinoid nucleus of ubiquinone is derived from the shikimate pathway; 4-hydroxybenzoate is directly formed from chorismate in bacteria, while it can be formed from either chorismate or tyrosine in yeast. The following biosynthesis of terpenoid moiety involves reactions of prenylation, decarboxylation, and three hydroxylations alternating with three methylations. The order of these reactions are somewhat different between bacteria and yeast. Phylloquinone (vitamin K1), menaquinone (vitamin K2), and tocopherol (vitamin E) are fat-soluble vitamins. Phylloquinone is a compound present in all photosynthetic plants serving as a cofactor for photosystem I-mediated electron transport. Menaquinone is an obligatory component of the electron-transfer pathway in bacteria.

## Ubiquinone biosynthesis, prokaryotes, chorismate (+ polyprenyl-PP) => ubiquinol (module M00117, partly present)
1) Chorismate <=> 4-Hydroxybenzoate. Reaction R01302. No gene is listed for this step.
2) 4-Hydroxybenzoate + all-trans-Polyprenyl diphosphate => 4-Hydroxy-3-polyprenylbenzoate. all-trans-Polyprenyl diphosphate + 4-Hydroxybenzoate <=> 4-Hydroxy-3-polyprenylbenzoate + Diphosphate (R05000, EC 2.5.1.39). Catalysed by 4-hydroxybenzoate polyprenyltransferase: D3093_05970.
3) 4-Hydroxy-3-polyprenylbenzoate => 2-Polyprenylphenol. 2-Polyprenylphenol + CO2 <=> 4-Hydroxy-3-polyprenylbenzoate (R04985, EC 4.1.1.98). Catalysed by 4-hydroxy-3-polyprenylbenzoate decarboxylase: D3093_05990; flavin prenyltransferase: D3093_00110.
4) 2-Polyprenylphenol => 2-Polyprenyl-6-hydroxyphenol. Reaction R08768. No gene is listed for this step.
5) 2-Polyprenyl-6-hydroxyphenol => 2-Polyprenyl-6-methoxyphenol. 2-Polyprenyl-6-hydroxyphenol + S-Adenosyl-L-methionine <=> 2-Polyprenyl-6-methoxyphenol + S-Adenosyl-L-homocysteine (R08769, EC 2.1.1.222). Catalysed by 2-polyprenyl-6-hydroxyphenyl methylase / 3-demethylubiquinone-9 3-methyltransferase: ubiG (D3093_20450).
6) 2-Polyprenyl-6-methoxyphenol => 2-Methoxy-6-all-trans-polyprenyl-1,4-benzoquinol. 2-Polyprenyl-6-methoxyphenol + Oxygen <=> 2-Methoxy-6-all-trans-polyprenyl-1,4-benzoquinol + H2O (R12658, EC 1.14.13.-). Catalysed by 2-octaprenyl-6-methoxyphenol hydroxylase: D3093_10395.
7) 2-Methoxy-6-all-trans-polyprenyl-1,4-benzoquinol => 5-Methoxy-2-methyl-3-(all-trans-polyprenyl)benzene-1,4-diol. S-Adenosyl-L-methionine + 2-Methoxy-6-all-trans-polyprenyl-1,4-benzoquinol <=> S-Adenosyl-L-homocysteine + 5-Methoxy-2-methyl-3-(all-trans-polyprenyl)benzene-1,4-diol (R09737, EC 2.1.1.201). Catalysed by demethylmenaquinone methyltransferase / 2-methoxy-6-polyprenyl-1,4-benzoquinol methylase: D3093_09425.
8) 5-Methoxy-2-methyl-3-(all-trans-polyprenyl)benzene-1,4-diol => 3-Demethylubiquinol. 5-Methoxy-2-methyl-3-(all-trans-polyprenyl)benzene-1,4-diol + Reduced acceptor + Oxygen <=> 3-Demethylubiquinol + Acceptor + H2O (R12067, EC 1.14.99.60). Catalysed by 3-demethoxyubiquinol 3-hydroxylase: D3093_06775, D3093_07745.
9) 3-Demethylubiquinol => Ubiquinol. S-Adenosyl-L-methionine + 3-Demethylubiquinol <=> S-Adenosyl-L-homocysteine + Ubiquinol (R12657, EC 2.1.1.64). Catalysed by 2-polyprenyl-6-hydroxyphenyl methylase / 3-demethylubiquinone-9 3-methyltransferase: ubiG.

## Further reactions
* Chorismate <=> Isochorismate (R01717, EC 5.4.4.2). Catalysed by isochorismate synthase: D3093_24690.
* Demethylmenaquinol => Menaquinol. Demethylmenaquinol + S-Adenosyl-L-methionine <=> Menaquinol + S-Adenosyl-L-homocysteine (R09736, EC 2.1.1.163). Catalysed by demethylmenaquinone methyltransferase / 2-methoxy-6-polyprenyl-1,4-benzoquinol methylase: D3093_09425.
* Phylloquinone => Phylloquinol. Phylloquinone + NADH + H+ <=> Phylloquinol + NAD+ (R03816, EC 1.6.5.2). Catalysed by NAD(P)H dehydrogenase (quinone): D3093_18795; NAD(P)H dehydrogenase (quinone): D3093_16000; NAD(P)H dehydrogenase (quinone): D3093_27865.
* Links 2-Polyprenyl-3-methyl-6-methoxy-1,4-benzoquinone and 2-Polyprenyl-3-methyl-5-hydroxy-6-methoxy-1,4-benzoquinone. 2-Polyprenyl-3-methyl-6-methoxy-1,4-benzoquinone + Reduced acceptor + Oxygen <=> 2-Polyprenyl-3-methyl-5-hydroxy-6-methoxy-1,4-benzoquinone + Acceptor + H2O (R08775, EC 1.14.13.-). Catalysed by 3-demethoxyubiquinol 3-hydroxylase: D3093_06775, D3093_07745.
* Menaquinone => Menaquinol. Menaquinone + H+ + NADH <=> Menaquinol + NAD+ (R02964, EC 1.6.5.2). Catalysed by NAD(P)H dehydrogenase (quinone): D3093_18795; NAD(P)H dehydrogenase (quinone): D3093_16000; NAD(P)H dehydrogenase (quinone): D3093_27865.
* 2-Polyprenyl-6-methoxyphenol + Oxygen <=> 2-Polyprenyl-6-methoxy-1,4-benzoquinone + H2O (R08773, EC 1.14.13.-). Catalysed by 2-octaprenyl-6-methoxyphenol hydroxylase: D3093_10395.
* 2-Polyprenyl-6-methoxy-1,4-benzoquinone + S-Adenosyl-L-methionine <=> 2-Polyprenyl-3-methyl-6-methoxy-1,4-benzoquinone + S-Adenosyl-L-homocysteine (R08774). Catalysed by demethylmenaquinone methyltransferase / 2-methoxy-6-polyprenyl-1,4-benzoquinol methylase: D3093_09425.
